Organism: Sellimonas intestinalis VE303-03, genome GCF_023008365.1 (Clostridia); 4 of 12 orthologous groups of one pathway present.

- TadB, Flp/Tad pilus assembly platform protein TadB (COG4965): K5I26_RS03975 (WP_024733860.1, 232 aa)
- TadC, Flp/Tad pilus assembly platform protein TadC (COG2064): K5I26_RS03980 (WP_024733859.1, 441 aa)
- TadD, Flp/Tad pilus assembly pilotin TadD, contains TPR repeats (COG5010): K5I26_RS07345 (WP_024733318.1, 186 aa), K5I26_RS13680 (WP_117493558.1, 210 aa)
- TadE, Flp/Tad pilus assembly protein TadE/TadG (TadG includes C-terminal von Willebrand factor A (vWFA) domain) (COG4961): K5I26_RS04005 (WP_024733856.1, 138 aa)
Not found in this genome: CpaA (COG4960), CpaB (COG3745), CpaC (COG4964), CpaE (COG4963), CpaF (COG4962), Flp (COG3847), RcpB (COG6008), TadF (COG6007)

Pathway or system: Flp/Tad pili.
